Mannan Metabolism in Gramella portivictoriae DSM 23547
Subsystem of EMBL GEMs Gramella portivictoriae DSM 23547, a genome-scale metabolic model of Gramella portivictoriae DSM 23547. It holds 6 reactions and 2 genes.
The model file names no subsystems; reactions are grouped by the subsystem or pathway that their identifiers have in BiGG, VMH, KEGG or MetaCyc, so a group may be only a fragment of its pathway.

reaction | equation | compartment | EC | gene rule | PMID
GALMAN600a_e: Hydrolysis of galactomannan (extracellular) | 149 H2O + Galactomannan (n=600 repeat units mannose, alpha-1,4 man) -> 150 Galactomannan(n=4 repeat units mannose, alpha-1,4 man) | extracellular space | - | WP_026914918.1 | -
GALMAN600b_e: Hydrolysis of galactomannan (extracellular) | 99 H2O + Galactomannan (n=600 repeat units mannose, alpha-1,4 man) -> 100 Galactomannan(n=6 repeat units mannose, alpha-1,4 man) | extracellular space | - | WP_026914918.1 | -
GALMAN600c_e: Hydrolysis of galactomannan (extracellular) | 124 H2O + Galactomannan (n=600 repeat units mannose, alpha-1,4 man) -> 75 Galactomannan(n=4 repeat units mannose, alpha-1,4 man) + 50 Galactomannan(n=6 repeat units mannose, alpha-1,4 man) | extracellular space | - | WP_026914918.1 | -
GLCMAN600a_e: Hydrolysis of glucomannan (extracellular) | 149 H2O + Glucomannan (n=600 repeat units, glc beta-1,4 man) -> 150 Glucomannan (n=4 repeat units, glc beta-1,4 man) | extracellular space | - | WP_026913576.1 and WP_026914918.1 | -
GLCMAN600b_e: Hydrolysis of glucomannan (extracellular) | 99 H2O + Glucomannan (n=600 repeat units, glc beta-1,4 man) -> 100 Glucomannan (n=6 repeat units, glc beta-1,4 man) | extracellular space | - | WP_026913576.1 and WP_026914918.1 | -
GLCMAN600c_e: Hydrolysis of glucomannan (extracellular) | 124 H2O + Glucomannan (n=600 repeat units, glc beta-1,4 man) -> 75 Glucomannan (n=4 repeat units, glc beta-1,4 man) + 50 Glucomannan (n=6 repeat units, glc beta-1,4 man) | extracellular space | - | WP_026913576.1 and WP_026914918.1 | -